A KEGG organism pathway
Organism: Paraprevotella clara (Prokaryotes > Bacteria > Bacteroidota > Paraprevotella)
Derived from the reference map by orthology, which does not show that the pathway is active here.

## Reactions
  Ammonia => L-Glutamine. ATP + L-Glutamate + Ammonia <=> ADP + Orthophosphate + L-Glutamine (R00253, EC 6.3.1.2). Catalysed by glutamine synthetase: PC1C4_12940, PC1C4_24500.
  L-Glutamate <=> Ammonia. L-Glutamate + NADP+ + H2O <=> 2-Oxoglutarate + Ammonia + NADPH + H+ (R00248, EC 1.4.1.13, 1.4.1.4). Catalysed by glutamate dehydrogenase (NADP+): PC1C4_26000, gdhB (PC1C4_26040); glutamate synthase (NADPH) large chain: PC1C4_13440; glutamate synthase (NADPH) small chain: PC1C4_13430, PC1C4_27430.
  L-Glutamine => L-Glutamate. 2 L-Glutamate + NADP+ <=> L-Glutamine + 2-Oxoglutarate + NADPH + H+ (R00114, EC 1.4.1.13). Catalysed by glutamate synthase (NADPH) large chain: PC1C4_13440; glutamate synthase (NADPH) small chain: PC1C4_13430, PC1C4_27430.

Name of this pathway: Nitrogen metabolism - Paraprevotella clara
KEGG pathway pclr00910
Class: Metabolism > Energy metabolism
